# DNA replication - Aerococcus urinaehominis
KEGG pathway auh03030
Organism: Aerococcus urinaehominis (Prokaryotes > Bacteria > Bacilli > Aerococcus)
Genes are placed on KEGG's reference pathway by orthology. The organism may not use every step.
Class: Genetic Information Processing > Replication and repair

Genes:
- AWM75_06740: hypothetical protein [K02337; EC 2.7.7.7]
- polC (AWM75_01930): DNA polymerase III subunit alpha [K03763; EC 2.7.7.7]
- AWM75_04045: DNA polymerase III subunit gamma/tau [K02343; EC 2.7.7.7]
- AWM75_04025: hypothetical protein [K02341; EC 2.7.7.7]
- AWM75_02835: hypothetical protein [K02340; EC 2.7.7.7]
- AWM75_04680: DNA polymerase III subunit beta [K02338; EC 2.7.7.7]
- AWM75_04605: replicative DNA helicase [K02314; EC 5.6.2.3]
- AWM75_07465: hypothetical protein [K02316; EC 2.7.7.101]
- AWM75_04625: single-stranded DNA-binding protein [K03111]
- AWM75_05270: hypothetical protein [K03111]
- AWM75_00190: hypothetical protein [K03469; EC 3.1.26.4]
- AWM75_01205: hypothetical protein [K03470; EC 3.1.26.4]
- AWM75_06260: DNA polymerase I [K02335; EC 2.7.7.7]
- ligA (AWM75_05355): DNA ligase (NAD(+)) LigA [K01972; EC 6.5.1.2]
